Organism: Hafnia alvei ATCC 51873
Category: Metabolic
Propagated by homology from PW000958

Proteins:
Transketolase; 3-isopropylmalate dehydrogenase; 2-C-methyl-D-erythritol 4-phosphate cytidylyltransferase; 4-diphosphocytidyl-2-C-methyl-D-erythritol kinase; 2-C-methyl-D-erythritol 2,4-cyclodiphosphate synthase; Isopentenyl-diphosphate Delta-isomerase; Geranyltranstransferase; Ditrans,polycis-undecaprenyl-diphosphate synthase ((2E,6E)-farnesyl-diphosphate specific); Pyruvate dehydrogenase

Genes in the diagram:
HMPREF0454_02446, leuB, ispD, ispE, ispF, rpoD, HMPREF0454_01295, idi, HMPREF0454_04575, uppS

Compounds and other labels in the diagram:
1-Deoxy-D-xylulose 5-phosphate; 1-hydroxy-2-methyl-2-(E)-butenyl 4-diphosphate;  2-C-Methyl-D-erythritol-2,4-cyclodiphosphate; 2-C-methyl-D-erythritol 2,4-cyclodiphosphate synthase; 2-C-methyl-D-erythritol 4-phosphate; 2-C-methyl-D-erythritol 4-phosphate cytidylyltransferase; 2-phospho-4-(cytidine 5'-diphospho)-2-C-methyl-D-erythritol; 3-isopropylmalate dehydrogenase ; 4-(cytidine 5'-diphospho)-2-C-methyl-D-erythritol; 4Fe-4S; Adenosine diphosphate; Adenosine triphosphate; an oxidized flavodoxin; Antigen; a reduced flavodoxin; Carbon dioxide; Cobalt; Cytidine monophosphate; Cytidine triphosphate; D-Glyceraldehyde 3-phosphate; di-trans,octa-cis-undecaprenyl diphosphate; Dimethylallylpyrophosphate; FAD; Farnesyl pyrophosphate; Geranyl-PP; Hydrogen Ion; Isopentenyl pyrophosphate; Magnesium; Manganese; NADH; NADP; NADPH; Octaprenyl diphosphate; Protein; Pyrophosphate; RNA polymerase sigma factor RpoD; Water; Zinc (II) ion

Description:
The biosynthesis of isoprenoids starts with a D-glyceraldehyde 3-phosphate interacting with a hydrogen ion through a 1-deoxyxylulose-5-phosphate synthase resulting in a carbon dioxide and 1-Deoxy-D-xylulose. The latter compound then interacts with a hydrogen ion through a NADPH driven 1-deoxy-D-xylulose 5-phosphate reductoisomerase resulting in a NADP and a 2-C-methyl-D-erythritol 4-phosphate. The latter compound then interacts with a cytidine triphosphate and a hydrogen ion through a 4-diphosphocytidyl-2C-methyl-D-erythritol synthase resulting in a pyrophosphate and a 4-(cytidine 5'-diphospho)-2-C-methyl-D-erythritol. The latter compound is then phosphorylated through an ATP driven 4-diphosphocytidyl-2-C-methylerythritol kinase resulting in a release of an ADP, a hydrogen ion and a 2-phospho-4-(cytidine 5'-diphospho)-2-C-methyl-D-erythritol. The latter compound then interacts with a 2C-methyl-D-erythritol 2,4-cyclodiphosphate synthase resulting in the release of a 2-C-methyl-D-erythritol-2,4-cyclodiphosphate resulting in the release of a cytidine monophosphate and 2-C-methyl-D-erythritol-2,4-cyclodiphosphate. The latter compound then interacts with a reduced flavodoxin through a 1-hydroxy-2-methyl-2-(E)-butenyl 4-diphosphate synthase resulting in the release of a water molecule, a hydrogen ion, an oxidized flavodoxin and a 1-hydroxy-2-methyl-2-(E)-butenyl 4-diphosphate. The compound 1-hydroxy-2-methyl-2-(E)-butenyl 4-diphosphate can interact with an NADPH,a hydrogen ion through a 1-hydroxy-2-methyl-2-(E)-butenyl 4-diphosphate reductase resulting in a NADP, a water molecule and either a Dimethylallylpyrophosphate or a Isopentenyl pyrophosphate. These two last compounds can be are isomers that can be produced through a isopentenyl diphosphate isomerase. Dimethylallylpyrophosphate interacts with the isopentenyl pyrophosphate through a geranyl diphosphate synthase / farnesyl diphosphate synthase resulting in a pyrophosphate and a geranyl--PP. The latter compound interacts with a Isopentenyl pyrophosphate through a geranyl diphosphate synthase / farnesyl diphosphate synthase resulting in the release of a pyrophosphate and a farnesyl pyrophosphate. The latter compound interacts with isopentenyl pyrophosphate either through a undecaprenyl diphosphate synthase resulting in a release of a pyrophosphate and a di-trans,octa-cis-undecaprenyl diphosphate or through a octaprenyl diphosphate synthase resulting in a pyrophosphate and an octaprenyl diphosphate

Pathway: Secondary Metabolites: Methylerythritol Phosphate and Polyisoprenoid Biosynthesis (PW466211)